Lipopolysaccharide biosynthesis in Syntrophus gentianae

Class: Bacterial outer membrane biogenesis. Proteins placed by automatic annotation (unreviewed entries).

Member: 3-deoxy-8-phosphooctulonate synthase (EC 2.5.1.55). Genes: kdsA (SAMN04489760_10896, A0A1H7WYQ7)
  D-arabinose 5-phosphate + phosphoenolpyruvate + H2O = 3-deoxy-alpha-D-manno-2-octulosonate-8-phosphate + phosphate [RHEA:14053]
